A KEGG organism pathway
Organism: Leclercia sp. W17 (Prokaryotes > Bacteria > Enterobacteria > Leclercia)
Projected from a reference pathway through KEGG orthologs, so not all of it need apply to this organism.

Genes:
- DVA44_09480: long-chain-fatty-acid--CoA ligase FadD [K01897; EC 6.2.1.3]
- DVA44_01025: NAD(+) diphosphatase [K03426; EC 3.6.1.22]
- DVA44_14765: NADP-dependent isocitrate dehydrogenase [K00031; EC 1.1.1.42]
- DVA44_14165: catalase HPII [K03781; EC 1.11.1.6]
- DVA44_13645: superoxide dismutase [Cu-Zn] SodC2 [K04565; EC 1.15.1.1]
- DVA44_13695: superoxide dismutase [Fe] [K04564; EC 1.15.1.1]
- DVA44_23210: superoxide dismutase [Mn] [K04564; EC 1.15.1.1]

This pathway is Peroxisome - Leclercia sp. W17.
KEGG pathway lee04146
Class: Cellular Processes > Transport and catabolism

Peroxisomes are essential organelles that play a key role in redox signalling and lipid homeostasis. They contribute to many crucial metabolic processes such as fatty acid oxidation, biosynthesis of ether lipids and free radical detoxification. The biogenesis of peroxisomes starts with the early peroxins PEX3, PEX16 and PEX19 and proceeds via several steps. The import of membrane proteins into peroxisomes needs PEX19 for recognition, targeting and insertion via docking at PEX3. Matrix proteins in the cytosol are recognized by peroxisomal targeting signals (PTS) and transported to the docking complex at the peroxisomal membrane. Peroxisomes' deficiencies lead to severe and often fatal inherited peroxisomal disorders (PD). PDs are usually classified in two groups. The first group is disorders of peroxisome biogenesis which include Zellweger syndrome, and the second group is single peroxisomal enzyme deficiencies.
